XMP biosynthesis via de novo pathway in Pochonia chlamydosporia 170

Class: Purine metabolism. Proteins placed by automatic annotation (unreviewed entries).

Sub-pathway: XMP from IMP
Step 1 of 1: IMP dehydrogenase (EC 1.1.1.205). Genes: VFPPC_08422 (A0A179FPJ8)
  IMP + NAD(+) + H2O = XMP + NADH + H(+) [RHEA:11708]
